# Mycolic acid biosynthesis - Mycolicibacterium smegmatis MC2 155
KEGG pathway msg00074
Organism: Mycolicibacterium smegmatis MC2 155 (Prokaryotes > Bacteria > Actinomycetota > Mycolicibacterium)
Derived from the reference map by orthology, which does not show that the pathway is active here.
Class: Metabolism > Lipid metabolism

Mycolic acids are alpha-alkyl, beta-hydroxy long-chain fatty acids, which are essential components of the cell walls of mycobacteria and related bacteria such as Nocardia and Rhodococcus. The structures of mycolic acids are composed of a meromycolic chain and an alpha-branch. Functional groups and carbon chain lengths vary depending on the genus, species and strain levels of bacteria. Corynebacteria also synthesize mycolic acids, called corynomycolic acids, which are shorter and less modified than mycobacterial mycolic acids. In mycobacteria, the biosynthetic pathway starts with de novo synthesis and elongation of fatty acids by FAS I and FAS II, respectively. FAS II products undergo further elongation, desaturation and modification to produce meromycolic acids, while carboxylation of very-long-chain acyl-CoA further elongated by FAS I yields carboxyacyl-CoA (alpha-branch). Mycolic beta-ketoester formed by condensation of the activated meromycolic chain and the carboxylated acyl chain, upon reduction, leads to the mature mycolate, TMM (trehalose monomycolate). Mycolyltransferase (Ag85) then catalyzes the transfer of a mycolate from TMM to the cell wall arabinogalactan and to other TMMs to form mAGP and TDM (trehalose dimycolate), respectively.

## Mycolic acid biosynthesis, meromycolic acid + alpha-carboxyacyl-CoA + trehalose => TMM => TDM/mAGP/GMM (module M00887, complete in this genome)
Step 1: Very-long-chain acyl-CoA => Very-long-chain alpha-carboxyacyl-CoA. ATP + Very-long-chain acyl-CoA + HCO3- <=> ADP + Orthophosphate + Very-long-chain alpha-carboxyacyl-CoA (R13256, EC 6.4.1.-). Catalysed by acetyl-CoA/propionyl-CoA/long-chain acyl-CoA carboxylase, biotin carboxylase, biotin carboxyl carrier protein: accA3 (MSMEI_1762); long-chain acyl-CoA carboxylase carboxyl transferase subunit: accD4 (MSMEI_6223); propionyl-CoA/long-chain acyl-CoA carboxylase carboxyl transferase subunit: accD5 (MSMEI_1769); acyl-CoA carboxylase epsilon subunit: MSMEI_1768.
Step 2: New starting compound: Meromycolic acid => Meromycoloyl-[acp Pks13]. ATP + Meromycolic acid + Acyl-carrier protein <=> AMP + Diphosphate + Meromycoloyl-[acp Pks13] (R13274, EC 6.2.1.-). Catalysed by fatty acyl-AMP ligase FadD32: fadD32 (MSMEI_6225).
Step 3: Meromycoloyl-[acp Pks13] + Very-long-chain alpha-carboxyacyl-CoA + alpha,alpha-Trehalose => Trehalose mycolic-beta-ketoester. Meromycoloyl-[acp] + Very-long-chain alpha-carboxyacyl-CoA + alpha,alpha-Trehalose <=> Trehalose mycolic-beta-ketoester + CoA + CO2 + Acyl-carrier protein (R13275). Catalysed by polyketide synthase 13: pks13 (MSMEI_6224).
Step 4: Trehalose mycolic-beta-ketoester => Trehalose monomycolate. Trehalose monomycolate + NADP+ <=> Trehalose mycolic-beta-ketoester + NADPH + H+ (R13276). Catalysed by mycolic acid reductase: MSMEI_4605.
Step 5: Trehalose monomycolate => Trehalose dimycolate. 2 Trehalose monomycolate <=> alpha,alpha-Trehalose + Trehalose dimycolate (R13277, EC 2.3.1.122). Catalysed by diacylglycerol O-acyltransferase / trehalose O-mycolyltransferase / mycolyltransferase Ag85: fbpB (MSMEI_2033), fbpC (MSMEI_3499), MSMEI_6230, fbpA (MSMEI_6231), MSMEI_6404.
Step 6: From the product of step 4: Trehalose monomycolate => mAGP. Trehalose monomycolate + AGP <=> alpha,alpha-Trehalose + mAGP (R13278, EC 2.3.1.-). Catalysed by diacylglycerol O-acyltransferase / trehalose O-mycolyltransferase / mycolyltransferase Ag85: fbpB, fbpC, MSMEI_6230, fbpA, MSMEI_6404.
Step 7: From the product of step 4: Trehalose monomycolate + D-Glucose => Glucose monomycolate. Trehalose monomycolate + D-Glucose <=> alpha,alpha-Trehalose + Glucose monomycolate (R13280, EC 2.3.1.-). Catalysed by diacylglycerol O-acyltransferase / trehalose O-mycolyltransferase / mycolyltransferase Ag85: fbpB, fbpC, MSMEI_6230, fbpA, MSMEI_6404.

## Meromycolic acid biosynthesis, initiation and elongation FAS II (KasA and KasB) (module M00886, partly present)
Step 1: Acetyl-CoA => Malonyl-CoA. ATP + Acetyl-CoA + HCO3- <=> ADP + Orthophosphate + Malonyl-CoA (R00742, EC 6.4.1.2). Catalysed by acetyl-CoA/propionyl-CoA/long-chain acyl-CoA carboxylase, biotin carboxylase, biotin carboxyl carrier protein: accA3; acetyl-CoA/propionyl-CoA carboxylase carboxyl transferase subunit: accD6 (MSMEI_4229).
Step 2: Malonyl-CoA + Acyl-carrier protein => Malonyl-[acyl-carrier protein]. Malonyl-CoA + Acyl-carrier protein <=> CoA + Malonyl-[acyl-carrier protein] (R01626, EC 2.3.1.39, 2.3.1.-). Catalysed by [acyl-carrier-protein] S-malonyltransferase: MSMEI_1323, fabD (MSMEI_4225); fatty acid synthase, bacteria type: MSMEI_4637.
Step 3: Long-chain acyl-CoA + Malonyl-[acyl-carrier protein] => Long-chain 3-oxoacyl-[acyl-carrier protein]. Reaction R13257. No gene is listed for this step.
Step 4: From the product of step 2: Long-chain acyl-[acyl-carrier protein] + Malonyl-[acyl-carrier protein] => Long-chain 3-oxoacyl-[acyl-carrier protein]. Long-chain acyl-[acyl-carrier protein] + Malonyl-[acyl-carrier protein] <=> Long-chain 3-oxoacyl-[acyl-carrier protein] + CO2 + Acyl-carrier protein (R13258, EC 2.3.1.293). Catalysed by meromycolic acid 3-oxoacyl-[acyl-carrier protein] synthase I: kasA (MSMEI_4227).
Step 5: Long-chain 3-oxoacyl-[acyl-carrier protein] => Long-chain (3R)-3-hydroxyacyl-[acyl-carrier protein]. Long-chain (3R)-3-hydroxyacyl-[acyl-carrier protein] + NADP+ <=> Long-chain 3-oxoacyl-[acyl-carrier protein] + NADPH + H+ (R13259, EC 1.1.1.-). Catalysed by meromycolic acid 3-oxoacyl-[acyl-carrier protein] reductase: fabG (MSMEI_3069).
Step 6: Long-chain (3R)-3-hydroxyacyl-[acyl-carrier protein] => Long-chain trans-2-enoyl-[acyl-carrier protein]. Long-chain (3R)-3-hydroxyacyl-[acyl-carrier protein] <=> Long-chain trans-2-enoyl-[acyl-carrier protein] + H2O (R13260, EC 4.2.1.-). Catalysed by meromycolic acid (3R)-3-hydroxyacyl-[acyl-carrier protein] dehydratase HadA: MSMEI_1302; meromycolic acid (3R)-3-hydroxyacyl-[acyl-carrier protein] dehydratase HadB: MSMEI_1303; meromycolic acid (3R)-3-hydroxyacyl-[acyl-carrier protein] dehydratase HadAB: MSMEI_6572.
Step 7: Long-chain trans-2-enoyl-[acyl-carrier protein] => Long-chain acyl-[acyl-carrier protein]. Long-chain acyl-[acyl-carrier protein] + NAD+ <=> Long-chain trans-2-enoyl-[acyl-carrier protein] + NADH + H+ (R13261, EC 1.3.1.118). Catalysed by meromycolic acid enoyl-[acyl-carrier protein] reductase: MSMEI_3070.
Step 8: From the product of step 2: Very-long-chain acyl-[acyl-carrier protein] + Malonyl-[acyl-carrier protein] => Very-long-chain 3-oxoacyl-[acyl-carrier protein]. Very-long-chain acyl-[acyl-carrier protein] + Malonyl-[acyl-carrier protein] <=> Very-long-chain 3-oxoacyl-[acyl-carrier protein] + CO2 + Acyl-carrier protein (R13262, EC 2.3.1.293). Catalysed by meromycolic acid 3-oxoacyl-[acyl-carrier protein] synthase I: kasA.
Step 9: Very-long-chain 3-oxoacyl-[acyl-carrier protein] => Very-long-chain (3R)-3-hydroxyacyl-[acyl-carrier protein]. Very-long-chain (3R)-3-hydroxyacyl-[acyl-carrier protein] + NADP+ <=> Very-long-chain 3-oxoacyl-[acyl-carrier protein] + NADPH + H+ (R13263, EC 1.1.1.-). Catalysed by meromycolic acid 3-oxoacyl-[acyl-carrier protein] reductase: fabG.
Step 10: Very-long-chain (3R)-3-hydroxyacyl-[acyl-carrier protein] => Very-long-chain trans-2-enoyl-[acyl-carrier protein]. Very-long-chain (3R)-3-hydroxyacyl-[acyl-carrier protein] <=> Very-long-chain trans-2-enoyl-[acyl-carrier protein] + H2O (R13264, EC 4.2.1.-). Catalysed by meromycolic acid (3R)-3-hydroxyacyl-[acyl-carrier protein] dehydratase HadA: MSMEI_1302; meromycolic acid (3R)-3-hydroxyacyl-[acyl-carrier protein] dehydratase HadB: MSMEI_1303; meromycolic acid (3R)-3-hydroxyacyl-[acyl-carrier protein] dehydratase HadAB: MSMEI_6572.
Step 11: Very-long-chain trans-2-enoyl-[acyl-carrier protein] => Very-long-chain acyl-[acyl-carrier protein]. Very-long-chain acyl-[acyl-carrier protein] + NAD+ <=> Very-long-chain trans-2-enoyl-[acyl-carrier protein] + NADH + H+ (R13265, EC 1.3.1.118). Catalysed by meromycolic acid enoyl-[acyl-carrier protein] reductase: MSMEI_3070.
Step 12: From the product of step 2: Ultra-long-chain mono-unsaturated acyl-[acyl-carrier protein] + Malonyl-[acyl-carrier protein] => Ultra-long-chain mono-unsaturated 3-oxo-fatty acyl-[acyl-carrier protein]. Ultra-long-chain mono-unsaturated acyl-[acyl-carrier protein] + Malonyl-[acyl-carrier protein] <=> Ultra-long-chain mono-unsaturated 3-oxo-fatty acyl-[acyl-carrier protein] + CO2 + Acyl-carrier protein (R13266, EC 2.3.1.293). Catalysed by meromycolic acid 3-oxoacyl-[acyl-carrier protein] synthase I: kasA.
Step 13: Ultra-long-chain mono-unsaturated 3-oxo-fatty acyl-[acyl-carrier protein] => Ultra-long-chain mono-unsaturated (3R)-3-hydroxyacyl-[acyl-carrier protein]. Ultra-long-chain mono-unsaturated (3R)-3-hydroxyacyl-[acyl-carrier protein] + NADP+ <=> Ultra-long-chain mono-unsaturated 3-oxo-fatty acyl-[acyl-carrier protein] + NADPH + H+ (R13267, EC 1.1.1.-). Catalysed by meromycolic acid 3-oxoacyl-[acyl-carrier protein] reductase: fabG.
Step 14: Ultra-long-chain mono-unsaturated (3R)-3-hydroxyacyl-[acyl-carrier protein] => Ultra-long-chain mono-unsaturated trans-2-enoyl-[acyl-carrier protein]. Ultra-long-chain mono-unsaturated (3R)-3-hydroxyacyl-[acyl-carrier protein] <=> Ultra-long-chain mono-unsaturated trans-2-enoyl-[acyl-carrier protein] + H2O (R13268, EC 4.2.1.-). Catalysed by meromycolic acid (3R)-3-hydroxyacyl-[acyl-carrier protein] dehydratase HadA: MSMEI_1302; meromycolic acid (3R)-3-hydroxyacyl-[acyl-carrier protein] dehydratase HadB: MSMEI_1303; meromycolic acid (3R)-3-hydroxyacyl-[acyl-carrier protein] dehydratase HadAB: MSMEI_6572.
Step 15: Ultra-long-chain mono-unsaturated trans-2-enoyl-[acyl-carrier protein] => Ultra-long-chain mono-unsaturated acyl-[acyl-carrier protein]. Ultra-long-chain mono-unsaturated acyl-[acyl-carrier protein] + NAD+ <=> Ultra-long-chain mono-unsaturated trans-2-enoyl-[acyl-carrier protein] + NADH + H+ (R13269, EC 1.3.1.118). Catalysed by meromycolic acid enoyl-[acyl-carrier protein] reductase: MSMEI_3070.
Step 16: From the product of step 2: Ultra-long-chain di-unsaturated acyl-[acyl-carrier protein] + Malonyl-[acyl-carrier protein] => Ultra-long-chain di-unsaturated 3-oxo-fatty acyl-[acyl-carrier protein]. Ultra-long-chain di-unsaturated acyl-[acyl-carrier protein] + Malonyl-[acyl-carrier protein] <=> Ultra-long-chain di-unsaturated 3-oxo-fatty acyl-[acyl-carrier protein] + CO2 + Acyl-carrier protein (R13270, EC 2.3.1.294). Catalysed by meromycolic acid 3-oxoacyl-[acyl-carrier protein] synthase II: kasB (MSMEI_1170), kasB (MSMEI_4228).
Step 17: Ultra-long-chain di-unsaturated 3-oxo-fatty acyl-[acyl-carrier protein] => Ultra-long-chain di-unsaturated (3R)-3-hydroxyacyl-[acyl-carrier protein]. Ultra-long-chain di-unsaturated (3R)-3-hydroxyacyl-[acyl-carrier protein] + NADP+ <=> Ultra-long-chain di-unsaturated 3-oxo-fatty acyl-[acyl-carrier protein] + NADPH + H+ (R13271, EC 1.1.1.-). Catalysed by meromycolic acid 3-oxoacyl-[acyl-carrier protein] reductase: fabG.
Step 18: Ultra-long-chain di-unsaturated (3R)-3-hydroxyacyl-[acyl-carrier protein] => Ultra-long-chain di-unsaturated trans-2-enoyl-[acyl-carrier protein]. Ultra-long-chain di-unsaturated (3R)-3-hydroxyacyl-[acyl-carrier protein] <=> Ultra-long-chain di-unsaturated trans-2-enoyl-[acyl-carrier protein] + H2O (R13272, EC 4.2.1.-). Catalysed by meromycolic acid (3R)-3-hydroxyacyl-[acyl-carrier protein] dehydratase HadB: MSMEI_1303; meromycolic acid (3R)-3-hydroxyacyl-[acyl-carrier protein] dehydratase HadC: MSMEI_1304; meromycolic acid (3R)-3-hydroxyacyl-[acyl-carrier protein] dehydratase HadD: MSMEI_0924.
Step 19: Ultra-long-chain di-unsaturated trans-2-enoyl-[acyl-carrier protein] => Ultra-long-chain di-unsaturated acyl-[acyl-carrier protein]. Ultra-long-chain di-unsaturated acyl-[acyl-carrier protein] + NAD+ <=> Ultra-long-chain di-unsaturated trans-2-enoyl-[acyl-carrier protein] + NADH + H+ (R13273, EC 1.3.1.118). Catalysed by meromycolic acid enoyl-[acyl-carrier protein] reductase: MSMEI_3070.

## Further reactions
Trehalose dimycolate => Mycolic acid. Trehalose dimycolate + H2O <=> Mycolic acid + Trehalose monomycolate (R13279). Catalysed by trehalose dimycolate hydrolase: cut4 (MSMEI_1493); trehalose dimycolate hydrolase: cut3 (MSMEI_2048).
Apo-[acyl-carrier protein] => Acyl-carrier protein. CoA + Apo-[acyl-carrier protein] <=> Adenosine 3',5'-bisphosphate + Acyl-carrier protein (R01625, EC 2.7.8.7). Catalysed by holo-[acyl-carrier protein] synthase: MSMEI_4636; enterobactin synthetase component D / holo-[acyl-carrier protein] synthase: MSMEI_2585.

## Other genes on the map
mbtL (MSMEI_2083): Acyl carrier protein mbtL [K02078]
acpM (MSMEI_4226): Meromycolate extension acyl carrier protein AcpM [K02078]
des (MSMEI_5619): Acyl-acyl-carrier protein desaturase DesA1 [K03921; EC 1.14.19.2, 1.14.19.11, 1.14.19.26]
desA2 (MSMEI_5110): Acyl-acyl-carrier protein desaturase DesA2 [K03922; EC 1.14.19.2, 1.14.19.-]
umaA (MSMEI_0891): Mycolic acid synthase UmaA [K26590; EC 2.1.1.-]
cmaA1 (MSMEI_1313): Cyclopropane-fatty-acyl-phospholipid synthase [K26595]

## Modules complete in this genome
Mycolic acid biosynthesis, meromycolic acid + alpha-carboxyacyl-CoA + trehalose => TMM => TDM/mAGP/GMM (M00887)
